Gluconeogenesis in Atlantibacter hermannii ATCC 33651

Genome GCF_008064855.1 (Gammaproteobacteria); 4 of 6 orthologous groups present.

- PpsA, Phosphoenolpyruvate synthase/pyruvate phosphate dikinase (COG0574; EC 2.7.9.1;EC 2.7.9.2): FV157_RS17075 (WP_148052743.1, 792 aa)
- PckA, Phosphoenolpyruvate carboxykinase, ATP-dependent (COG1866; EC 4.1.1.49): FV157_RS09635 (WP_002436444.1, 539 aa)
- Fbp, Fructose-1,6-bisphosphatase (COG0158; EC 3.1.3.11): FV157_RS05590 (WP_002434193.1, 332 aa)
- SuhB, Archaeal fructose-1,6-bisphosphatase (COG0483; EC 3.1.3.11): FV157_RS13350 (WP_002463699.1, 267 aa)
Not found in this genome: PckG (COG1274), FbpC (COG3855)
